Cell cycle organisation > cytokinesis > cell-plate formation
Elaeis guineensis, MapMan bin assignment (PLAZA 5.0)

Identifier: 13.4.2
Parent bin: Cell cycle organisation > cytokinesis
Child terms with annotated genes: Cell cycle organisation > cytokinesis > cell-plate formation > alpha-AURORA kinase activator (TPXL2/3) (2); Cell cycle organisation > cytokinesis > cell-plate formation > SNARE cell-plate vesicle fusion complex (12); Cell cycle organisation > cytokinesis > cell-plate formation > cell-plate-SNARE assembly protein (SEC11/KEULE) (4); Cell cycle organisation > cytokinesis > cell-plate formation > cell plate maturation factor (AIR9) (2); Cell cycle organisation > cytokinesis > cell-plate formation > phragmoplastin (DRP1) (6); Cell cycle organisation > cytokinesis > cell-plate formation > phragmoplastin-interacting factor (PHIP1) (2)

Cell cycle organisation > cytokinesis > cell-plate formation > alpha-AURORA kinase activator (TPXL2/3) (2):
p5.00_sc00053_p0049, p5.00_sc00280_p0005

Cell cycle organisation > cytokinesis > cell-plate formation > SNARE cell-plate vesicle fusion complex (12):
p5.00_sc02787_p0001, p5.00_sc00136_p0034, p5.00_sc01655_p0001, p5.00_sc00014_p0031, p5.00_sc00009_p0021, p5.00_sc00027_p0118, p5.00_sc00116_p0018, p5.00_sc00013_p0152, p5.00_sc03002_p0001, p5.00_sc00023_p0189, p5.00_sc00074_p0067, p5.00_sc00176_p0027

Cell cycle organisation > cytokinesis > cell-plate formation > cell-plate-SNARE assembly protein (SEC11/KEULE) (4):
- p5.00_sc00340_p0004
- p5.00_sc00062_p0057
- p5.00_sc00561_p0003
- p5.00_sc00561_p0002

Cell cycle organisation > cytokinesis > cell-plate formation > cell plate maturation factor (AIR9) (2):
- p5.00_sc00161_p0013
- p5.00_sc00247_p0009

Cell cycle organisation > cytokinesis > cell-plate formation > phragmoplastin (DRP1) (6):
p5.00_sc00001_p0661, p5.00_sc00013_p0122, p5.00_sc00023_p0215, p5.00_sc00116_p0040, p5.00_sc00122_p0012, p5.00_sc00166_p0045

Cell cycle organisation > cytokinesis > cell-plate formation > phragmoplastin-interacting factor (PHIP1) (2):
- p5.00_sc00099_p0096
- p5.00_sc00002_p0440
